UDP-N-acetyl-alpha-D-glucosamine biosynthesis in Ustilago bromivora

Class: Nucleotide-sugar biosynthesis. Proteins placed by automatic annotation (unreviewed entries).

Sub-pathway: N-acetyl-alpha-D-glucosamine 1-phosphate from alpha-D-glucosamine 6-phosphate (route I)
Step 1 of 2: glucosamine-phosphate N-acetyltransferase (EC 2.3.1.4). Genes: UBRO2_04513 (A0A1K0HDP0)
  D-glucosamine 6-phosphate + acetyl-CoA = N-acetyl-D-glucosamine 6-phosphate + CoA + H(+) [RHEA:10292]
Step 2 of 2: phosphoacetylglucosamine mutase (EC 5.4.2.3). Genes: UBRO2_02741 (A0A1K0GCK8)
  N-acetyl-alpha-D-glucosamine 1-phosphate = N-acetyl-D-glucosamine 6-phosphate [RHEA:23804]

Sub-pathway: alpha-D-glucosamine 6-phosphate from D-fructose 6-phosphate
Step 1 of 1: glutamine--fructose-6-phosphate transaminase (isomerizing) (EC 2.6.1.16). Genes: UBRO2_03137 (A0A8H8QM58)
  D-fructose 6-phosphate + L-glutamine = D-glucosamine 6-phosphate + L-glutamate [RHEA:13237]

Not placed at a step:
Other members. Genes: UBRO2_01516 (A0A1K0GYC3)
